Organism: Alkalibacterium olivapovliticus. Proteins placed by automatic annotation (unreviewed entries).

Sub-pathway: D-glyceraldehyde 3-phosphate and acetaldehyde from 2-deoxy-alpha-D-ribose 1-phosphate
Step 2 of 2: deoxyribose-phosphate aldolase (EC 4.1.2.4). Genes: deoC (CLV38_10152, A0A2T0WBP7)
  2-deoxy-D-ribose 5-phosphate = D-glyceraldehyde 3-phosphate + acetaldehyde [RHEA:12821]

Pathway: 2-deoxy-D-ribose 1-phosphate degradation (carbohydrate degradation) in Alkalibacterium olivapovliticus.
